MapMan bin: Protein modification > phosphorylation > TKL protein kinase superfamily > protein kinase (LRR-VII)
Species: Eragrostis curvula
Database: MapMan bin assignment (PLAZA 5.0)
Identifier: 18.4.1.7
Parent bin: Protein modification > phosphorylation > TKL protein kinase superfamily

Genes assigned to this bin (10):
EJB05_06734, EJB05_06770, EJB05_08177, EJB05_08710, EJB05_08745, EJB05_25022, EJB05_36023, EJB05_41167, EJB05_54904, EJB05_56387
